Clusters of the STRING functional association network
Organism: Streptomyces venezuelae ATCC 10712

Mostly uncharacterized, incl. L,D-transpeptidase catalytic domain, and Glycosyl transferase family 2: SVEN_1142, SVEN_1143, SVEN_1144, SVEN_1821, SVEN_1822, SVEN_1823, SVEN_1824, SVEN_1825, SVEN_1826, SVEN_1827, SVEN_1828, SVEN_2770, SVEN_2787, SVEN_2788, SVEN_3359, SVEN_3679, SVEN_3680, SVEN_3762, SVEN_3763, SVEN_4487, SVEN_4488, SVEN_4542, SVEN_4563, SVEN_4714, SVEN_4717, SVEN_4906, SVEN_4907, SVEN_5212, SVEN_5253, SVEN_5254, SVEN_5768, SVEN_5769, SVEN_5770, SVEN_5771
Mostly uncharacterized, incl. L,D-transpeptidase catalytic domain, and PspA/IM30: SVEN_1142, SVEN_1143, SVEN_1144, SVEN_1821, SVEN_1822, SVEN_1823, SVEN_1824, SVEN_1825, SVEN_1826, SVEN_1827, SVEN_1828, SVEN_2770, SVEN_3679, SVEN_3680, SVEN_4487, SVEN_4488, SVEN_4542, SVEN_4563, SVEN_4714, SVEN_4717, SVEN_5212, SVEN_5768, SVEN_5769, SVEN_5770, SVEN_5771
Mostly uncharacterized, incl. L,D-transpeptidase catalytic domain, and PspA/IM30: SVEN_1821, SVEN_1822, SVEN_1823, SVEN_1824, SVEN_1825, SVEN_1826, SVEN_1827, SVEN_1828, SVEN_2770, SVEN_3679, SVEN_3680, SVEN_4487, SVEN_4488, SVEN_4542, SVEN_4563, SVEN_4714, SVEN_4717, SVEN_5212
Mixed, incl. L,D-transpeptidase catalytic domain, and Alanine racemase activity: SVEN_2770, SVEN_3679, SVEN_3680, SVEN_4487, SVEN_4488, SVEN_4542, SVEN_4563, SVEN_4714, SVEN_4717, SVEN_5212
Mixed, incl. Alanine racemase activity, and Protein of unknown function DUF1707: SVEN_3679, SVEN_3680, SVEN_4542, SVEN_4714, SVEN_5212
Mixed, incl. PspA/IM30, and Acriflavin resistance protein: SVEN_1821, SVEN_1822, SVEN_1823, SVEN_1824, SVEN_1825
Mixed, incl. Lrp/AsnC ligand binding domain, and LytR/CpsA/Psr regulator, C-terminal domain: SVEN_2787, SVEN_2788, SVEN_3359, SVEN_5253, SVEN_5254
Mixed, incl. Sulfolobus virus STSV1, Orf64, and Protein lipidation: SVEN_0016, SVEN_0017, SVEN_0018, SVEN_1626, SVEN_1627, SVEN_1628, SVEN_1629, SVEN_2505, SVEN_2506, SVEN_2507, SVEN_2835, SVEN_2836, SVEN_4155, SVEN_4159, SVEN_4160, SVEN_4161, SVEN_4493, SVEN_6499, SVEN_6570, SVEN_6571
Mixed, incl. Sulfolobus virus STSV1, Orf64, and Protein lipidation: SVEN_0016, SVEN_0017, SVEN_0018, SVEN_2505, SVEN_2506, SVEN_2507, SVEN_2835, SVEN_2836, SVEN_4493, SVEN_6570, SVEN_6571
Protein lipidation, and Protein of unknown function DUF4287: SVEN_0016, SVEN_0017, SVEN_0018, SVEN_2835, SVEN_2836
Mixed, incl. Homologous recombination, and DNA topological change: SVEN_0206, SVEN_0426, SVEN_0606, priA, SVEN_1136, SVEN_1218, SVEN_1418, SVEN_1473, uvrC, uvrA, uvrB, polA, SVEN_1718, SVEN_2085, SVEN_2121, dnaG, recO, SVEN_2343, SVEN_2470, mfd, SVEN_3010, radA, SVEN_3302, topA, nth, recR, SVEN_3649, gyrA, gyrB, SVEN_3652, recF, SVEN_3655, dnaA, SVEN_3683, SVEN_3688, SVEN_3709, dnaX, SVEN_4474, SVEN_4840, SVEN_5217, recA, recX, lexA, rnhB, SVEN_5493, SVEN_5502, SVEN_5511, SVEN_5695, SVEN_5902, SVEN_5927, SVEN_6146, SVEN_6525, SVEN_6840, SVEN_7452
Mixed, incl. Acylglycerol catabolic process, and Coagulation factor 5/8 C-terminal domain, discoidin domain: SVEN_4155, SVEN_4159, SVEN_4160, SVEN_4161, SVEN_6499
Mixed, incl. DNA repair, and DNA topological change: SVEN_0206, SVEN_0426, SVEN_0606, SVEN_1218, SVEN_1418, uvrC, uvrA, uvrB, polA, SVEN_2085, SVEN_2121, dnaG, recO, mfd, SVEN_3010, radA, topA, nth, recR, SVEN_3649, gyrA, gyrB, SVEN_3652, recF, SVEN_3655, dnaA, SVEN_3688, SVEN_3709, SVEN_4474, SVEN_4840, SVEN_5217, recA, recX, lexA, rnhB, SVEN_5493, SVEN_5502, SVEN_5511, SVEN_5695, SVEN_5927, SVEN_6146, SVEN_6525, SVEN_6840, SVEN_7452
Mixed, incl. SOS response, and DNA negative supercoiling activity: SVEN_0426, SVEN_1418, uvrC, uvrA, uvrB, dnaG, recO, mfd, radA, recR, SVEN_3649, gyrA, gyrB, SVEN_3652, recF, SVEN_3655, dnaA, SVEN_3688, SVEN_4474, recA, recX, lexA, SVEN_5502, SVEN_5511, SVEN_6840
Mostly uncharacterized, incl. AAA domain, and Cof family: SVEN_2596, SVEN_2597, SVEN_2598, SVEN_2599, SVEN_2600, SVEN_2601, SVEN_2602, SVEN_3717, SVEN_3718, SVEN_3719, SVEN_3720, kptA, SVEN_3722, SVEN_3723, SVEN_3724, SVEN_3725, SVEN_3726, SVEN_3727, SVEN_3728, SVEN_4802, SVEN_4803, SVEN_4946, SVEN_4947, SVEN_5243, SVEN_5246, SVEN_5247, SVEN_5248, SVEN_5250
Mostly uncharacterized, incl. AAA domain, and Cof family: SVEN_2596, SVEN_2597, SVEN_2598, SVEN_2599, SVEN_2600, SVEN_2601, SVEN_2602, SVEN_3717, SVEN_3718, SVEN_3719, SVEN_3720, kptA, SVEN_3722, SVEN_3723, SVEN_3724, SVEN_3725, SVEN_3726, SVEN_3727, SVEN_3728, SVEN_4802, SVEN_4803, SVEN_4946, SVEN_4947
Mostly uncharacterized, incl. Cof family, and ABC-2 family transporter protein: SVEN_3717, SVEN_3719, SVEN_3720, kptA, SVEN_3722, SVEN_3723, SVEN_3724, SVEN_3725, SVEN_3726, SVEN_3727, SVEN_3728
Mixed, incl. Peptidase M24, and Serine aminopeptidase, S33: SVEN_3719, SVEN_3720, kptA, SVEN_3722, SVEN_3723, SVEN_3724
Mixed, incl. Nucleotide-excision repair, and DNA recombination and repair protein RecA-like, ATP-binding domain: SVEN_0426, SVEN_1418, uvrC, uvrA, uvrB, recO, mfd, radA, recR, SVEN_4474, recA, recX, lexA, SVEN_6840
Mixed, incl. Cof family, and ABC-2 family transporter protein: SVEN_3717, SVEN_3725, SVEN_3726, SVEN_3727, SVEN_3728
DNA recombination and repair protein RecA-like, ATP-binding domain, and Response to radiation: SVEN_1418, radA, recA, recX, lexA
Mostly uncharacterized, incl. AAA domain, and PAP2 superfamily: SVEN_2596, SVEN_2597, SVEN_2598, SVEN_2599, SVEN_2600, SVEN_2601, SVEN_2602, SVEN_4802, SVEN_4803, SVEN_4946, SVEN_4947
Mixed, incl. AAA domain, and PAP2 superfamily: SVEN_2596, SVEN_2597, SVEN_2598, SVEN_2599, SVEN_2600
Mixed, incl. DNA condensation, and Helix_turn_helix isocitrate lyase regulation: SVEN_5243, SVEN_5246, SVEN_5247, SVEN_5248, SVEN_5250
Mostly uncharacterized, incl. Cardiolipin metabolic process, and Tox-REase-2 domain: SVEN_1197, SVEN_1198, SVEN_1199, SVEN_1200, SVEN_1201, SVEN_5531, SVEN_5729, SVEN_5730, SVEN_5731, SVEN_5732, SVEN_5734, SVEN_5738, SVEN_5739, SVEN_5740, SVEN_5741, SVEN_5743, SVEN_5744, SVEN_5745, SVEN_5746, SVEN_6506, SVEN_6665
Mixed, incl. Cardiolipin metabolic process, and Domain of unknown function DUF262: SVEN_5729, SVEN_5730, SVEN_5731, SVEN_5732, SVEN_5734, SVEN_5740, SVEN_5741, SVEN_5743, SVEN_5744, SVEN_5745, SVEN_5746, SVEN_6506, SVEN_6665
Cardiolipin metabolic process, and Nuclear protein-containing complex: SVEN_5734, SVEN_5743, SVEN_5744, SVEN_5745, SVEN_5746
Mixed, incl. Domain of unknown function DUF262, and Domain of unknown function DUF4365: SVEN_5730, SVEN_5731, SVEN_5732, SVEN_5740, SVEN_5741
Mixed, incl. D-serine metabolic process, and D-arabinono-1,4-lactone oxidase: SVEN_1197, SVEN_1198, SVEN_1199, SVEN_1200, SVEN_1201, SVEN_5531
Mixed, incl. Stomatin/HflK family, and Peptidase M41: SVEN_1432, SVEN_1433, SVEN_1434, SVEN_1435, SVEN_1436, ftsH-2, SVEN_5354, SVEN_5355, SVEN_5356, SVEN_5357
Mixed, incl. Peptidase M41, and Stomatin/HflK family: ftsH-2, SVEN_5354, SVEN_5355, SVEN_5356, SVEN_5357
Mixed, incl. Stomatin/HflK family, and Sulfite exporter TauE/SafE: SVEN_1432, SVEN_1433, SVEN_1434, SVEN_1435, SVEN_1436
Mixed, incl. SpoOM protein, and Formyl transferase-like, C-terminal domain superfamily: SVEN_1428, SVEN_1429, SVEN_1430, SVEN_1431, SVEN_1719, SVEN_1720, SVEN_1721, SVEN_1723
Mixed, incl. Protein of unknown function DUF6230, and Protein of unknown function DUF6114: SVEN_0355, SVEN_0356, SVEN_0357, SVEN_0359, SVEN_0360, SVEN_0860, SVEN_0861, SVEN_0862, SVEN_0863, SVEN_0865, SVEN_0866, SVEN_0867, SVEN_0933, SVEN_0934, SVEN_0935, SVEN_0936, SVEN_0937, SVEN_0938, SVEN_1561, SVEN_1562, SVEN_1630, SVEN_2503, SVEN_2504, SVEN_3807, SVEN_5072, SVEN_5073, SVEN_5074, SVEN_6951, SVEN_7161, SVEN_7162, SVEN_7163, SVEN_7164, SVEN_7394, SVEN_7395
Mixed, incl. Protein of unknown function DUF6230, and Protein of unknown function DUF6114: SVEN_0355, SVEN_0356, SVEN_0357, SVEN_0359, SVEN_0360, SVEN_0860, SVEN_0861, SVEN_0862, SVEN_0863, SVEN_0865, SVEN_0866, SVEN_0867, SVEN_0933, SVEN_0934, SVEN_0935, SVEN_0936, SVEN_0937, SVEN_0938, SVEN_1630, SVEN_3807, SVEN_5072, SVEN_5073, SVEN_5074, SVEN_6951, SVEN_7161, SVEN_7162, SVEN_7163, SVEN_7164
Mixed, incl. Protein of unknown function DUF6230, and Protein of unknown function DUF6114: SVEN_0860, SVEN_0861, SVEN_0862, SVEN_0863, SVEN_0865, SVEN_0866, SVEN_0867, SVEN_0933, SVEN_0934, SVEN_0935, SVEN_0936, SVEN_0937, SVEN_0938, SVEN_5072, SVEN_5073, SVEN_5074, SVEN_6951
Protein of unknown function DUF6230, and Protein of unknown function DUF6114: SVEN_0933, SVEN_0934, SVEN_0935, SVEN_0936, SVEN_0937, SVEN_0938, SVEN_5072, SVEN_5073, SVEN_5074, SVEN_6951
Protein of unknown function DUF6114, and Protein of unknown function DUF6230: SVEN_0933, SVEN_0934, SVEN_0935, SVEN_0936, SVEN_0937
Excinuclease ABC activity: uvrC, uvrA, uvrB, SVEN_4474, SVEN_6840
Mixed, incl. SWIM zinc finger, and Saccharopine dehydrogenase, NADP binding domain: SVEN_0860, SVEN_0861, SVEN_0862, SVEN_0863, SVEN_0865, SVEN_0866, SVEN_0867
